NAD(+) biosynthesis in Aurantiacibacter aquimixticola

Class: Cofactor biosynthesis. Proteins placed by automatic annotation (unreviewed entries).

Sub-pathway: iminoaspartate from L-aspartate (oxidase route)
Step 1 of 1: L-aspartate oxidase (EC 1.4.3.16). Genes: D6201_08365 (A0A419RU99)
  L-aspartate + O2 = iminosuccinate + H2O2 [RHEA:25876]

Sub-pathway: quinolinate from L-kynurenine
Step 2 of 3: kynureninase (EC 3.7.1.3). Genes: kynU (D6201_10420, A0A419RX73)
  L-kynurenine + H2O = anthranilate + L-alanine + H(+) [RHEA:16813]
  3-hydroxy-L-kynurenine + H2O = 3-hydroxyanthranilate + L-alanine + H(+) [RHEA:25143]

Sub-pathway: quinolinate from iminoaspartate
Step 1 of 1: quinolinate synthase (EC 2.5.1.72). Genes: nadA (D6201_07215, A0A419RTR8)
  iminosuccinate + dihydroxyacetone phosphate = quinolinate + phosphate + 2 H2O + H(+) [RHEA:25888]

Sub-pathway: nicotinate D-ribonucleotide from quinolinate
Step 1 of 1: nicotinate-nucleotide diphosphorylase (carboxylating) (EC 2.4.2.19). Genes: nadC (D6201_09265, A0A419RUR8)
  nicotinate beta-D-ribonucleotide + CO2 + diphosphate = quinolinate + 5-phospho-alpha-D-ribose 1-diphosphate + 2 H(+) [RHEA:12733]

Sub-pathway: deamido-NAD(+) from nicotinate D-ribonucleotide
Step 1 of 1: nicotinate-nucleotide adenylyltransferase (EC 2.7.7.18). Genes: nadD (D6201_09745, A0A419RUY4)
  nicotinate beta-D-ribonucleotide + ATP + H(+) = deamido-NAD(+) + diphosphate [RHEA:22860]

Sub-pathway: NAD(+) from deamido-NAD(+) (L-Gln route)
Step 1 of 1: NAD(+) synthase (glutamine-hydrolyzing) (EC 6.3.5.1). Genes: nadE (D6201_05470, A0A419RSV4)
  deamido-NAD(+) + L-glutamine + ATP + H2O = L-glutamate + AMP + diphosphate + NAD(+) + H(+) [RHEA:24384]
